Organism: Enterococcus phoeniculicola ATCC BAA-412. Proteins placed by automatic annotation (unreviewed entries).

Member: tRNA (guanine(46)-N(7))-methyltransferase (EC 2.1.1.33). Genes: trmB (UC3_03522, R3W148)
  guanosine(46) in tRNA + S-adenosyl-L-methionine = N(7)-methylguanosine(46) in tRNA + S-adenosyl-L-homocysteine [RHEA:42708]

Pathway: N(7)-methylguanine-tRNA biosynthesis (trna modification) in Enterococcus phoeniculicola ATCC BAA-412.
